Neuroactive ligand-receptor interaction - Poecilia formosa (Amazon molly) (part 1 of 2)
KEGG pathway pfor04080
Organism: Poecilia formosa (Amazon molly) (Eukaryotes > Animals > Fishes > other Teleostei)
The steps and any description are KEGG's general ones. This genome's genes are matched to them by orthology.
Class: Environmental Information Processing > Signaling molecules and interaction

## Interactions and regulation (reference wiring, genes placed by orthology)
- Acetylcholine activates chrm2a group (chrm2a, chrm4a, chrm4b, chrm5b, chrm5a, 103129797 [CHRM1], 103133706 [CHRM2], 103133604 [CHRM3]).
- L-Adrenaline/L-Noradrenaline activates adra1ab group (adra1ab, adra1aa, adra1b, adra1d, adra2a, adra2b, adra2c, adra2db, adrb1, adrb2a, adrb3a, 103155418 [ADRA1B], 103133635 [ADRA2A], 103132197 [ADRA2C], 103137486 [ADRA2C], 103155222 [ADRA2C], 103138947 [ADRB2]).
- Dopamine activates drd1b group (drd1b, drd2a, drd2l, drd3, drd4-rs, drd4b, drd5a, 103137944 [DRD1], 103144507 [DRD1], 103147089 [DRD5], 103149007 [DRD5]).
- 103138592 [POMC]/103149764 [POMC]/103150924 [POMC] activates mc1r group (mc1r, mc2r, mc4r, 103136967 [MC5R]).
- f2 group (f2, 103129215 [PRSS1_2_3], 103129218 [PRSS1_2_3], 103131599 [PRSS1_2_3], 103131602 [PRSS1_2_3], 103131932 [PRSS1_2_3], 103132732 [PRSS1_2_3], 103132799 [PRSS1_2_3], 103135382 [PRSS1_2_3], 103139239 [PRSS1_2_3], 103139240 [PRSS1_2_3], 103139299 [PRSS1_2_3], 103143143 [PRSS1_2_3], 103143186 [PRSS1_2_3], 103143277 [PRSS1_2_3], 103144367 [PRSS1_2_3], 103149097 [PRSS1_2_3], 103149098 [PRSS1_2_3], 103155395 [PRSS1_2_3], 103156060 [PRSS1_2_3], 103156797 [PRSS1_2_3], 103156798 [PRSS1_2_3], 107833644 [PRSS1_2_3], 107834834 [PRSS1_2_3], 107837242 [PRSS1_2_3], 103132859 [GZMA], 103132885 [GZMA], 103142037 [GZMA], 103142041 [GZMA], 103142042 [GZMA], 103142063 [GZMA]) activates f2r group (f2r, f2rl1.1, f2rl2, 103135850 [F2R], 103135933 [F2RL1], 103135852 [F2RL2], si:ch211-132p1.2).
- uts2b/uts2d activates uts2r4 group (uts2r4, uts2r3, uts2r1, 103143984 [UTS2R]).
- avp activates avpr1aa group (avpr1aa, avpr2l, avpr2ab, avpr2aa, avpr2b.1, 103154054 [AVPR1A], 103143207 [AVPR2]).
- Anandamide/2-Arachidonoylglycerol activates cnr1/cnr2/103153290 [CNR1].
- 2-Acetyl-1-alkyl-sn-glycero-3-phosphocholine activates ptafr.
- calca/adma activates calcr group (calcr, calcrla, calcrlb, 103156107 [CALCRL]).
- crhb/ucn1 activates crhr1/crhr2/103151070 [CRHR1].
- Calcitonin activates calcr group.
- 103155851 [LYPD6] activates chrna1 group (chrna1, chrna2b, chrna3, chrna4b, chrna5, chrna7a, chrna11, chrna9a, chrnb1, chrnb1l, chrnb2, chrnb5b, chrnb4, chrnd, chrne, chrng, 103132319 [CHRNA6], 103147502 [CHRNA6], 103132339 [CHRNA7], 103140791 [CHRNA7], 103147504 [CHRNA7], 103135654 [CHRNA9], 103140729 [CHRNA10], 103156647 [CHRNA10], 103132309 [CHRNB2], 103132328 [CHRNB3], 103147503 [CHRNB3], 103145702 [CHRNE]).
- N-Acetylaspartylglutamate activates grin1b group (grin1b, grin1a, grin2aa, grin2bb, grin2ca, grin2db, grin2da, grin3a, grin3bb, 107837107 [GRIN2B], 103153070 [GRIN2C], 103146524 [GRIN3B]).
- 4-Aminobutanoate activates gabra3 group (gabra3, gabra2a, gabra1, gabra6b, gabra4, gabra2b, gabra5, gabrb2a, gabrb1, gabrb2b, gabrb3, gabrd, gabrg1, gabrg2, gabrg3, gabrp, gabrzb, gabrr2a, gabrr3a, gabrb4, 103141434 [GABRA], 103141433 [GABRB], 103141432 [GABRG], 103146955 [GABRR], 103150848 [GABRR], 103150855 [GABRR], 103153288 [GABRR]).
- Acetylcholine activates chrna1 group.
- Serotonin activates htr1ab group (htr1ab, htr1aa, htr1fa, htr1d, htr2b, htr2cl1, htr4, htr5ab, htr6, htr7c, htr7a, 103130375 [HTR1], 103153297 [HTR1], 103156656 [HTR2], 103137939 [HTR4], 103145736 [HTR4], 103148997 [HTR7]).
- Histamine activates hrh1 group (hrh1, hrh2b, hrh2a, 103130429 [HRH1], 103137092 [HRH3], 103143019 [HRH3]).
- Tyramine/Tryptamine/Octopamine activates 103130609 [TAAR] group (103130609 [TAAR], 103130610 [TAAR], 103130611 [TAAR], 103130612 [TAAR], 103130613 [TAAR], 103147229 [TAAR], 103148758 [TAAR], 103148835 [TAAR], 103148837 [TAAR], 103148838 [TAAR], 103148840 [TAAR], 103148841 [TAAR], 103149946 [TAAR], 103149947 [TAAR], 103149948 [TAAR], 103149951 [TAAR], 103149952 [TAAR], 103149953 [TAAR], 103149955 [TAAR], 103149956 [TAAR], 103149958 [TAAR], 103151404 [TAAR], 103151405 [TAAR], 103151406 [TAAR], 103151407 [TAAR], 107834458 [TAAR], 107834526 [TAAR], 107835449 [TAAR], 107838107 [TAAR], 107838109 [TAAR], 107838311 [TAAR], 107838312 [TAAR], 107838313 [TAAR], 107838314 [TAAR]).
- nmu/nms activates nmur1a group (nmur1a, nmur3, 103140072 [NMUR1], 103152249 [NMUR1]).
- npffl/npvf activates npffr1l2/npffr2a/103135940 [NPFFR2].
- prlh2 activates prlh2r group (prlh2r, prlhr2a, 103136259 [PRLHR], 103148744 [PRLHR]).
- pmch/pmchl activates mchr2b/103150114 [MCHR1].
- gnrh3/gnrh2 activates gnrhr3 group (gnrhr3, gnrhr4, 103135989 [GNRHR], 103136016 [GNRHR]).
- trh activates trhra group (trhra, trhr2, 103131517 [TRHR], 103139119 [TRHR]).
- gcgb/103147223 [GCG] activates gcgrb/103151980 [GCGR]/103155121 [GCGR].
- gcgb/103147223 [GCG] activates glp2r.
- ATP/UTP/ADP activates p2rx1 group (p2rx1, p2rx2, p2rx3a, p2rx4b, p2rx5, p2rx7, 103146648 [P2RX3], 103146664 [P2RX3]).
- L-Glutamate activates gria1b group (gria1b, gria1a, gria2b, gria3b, gria3a, gria4a, grik1a, grik1, grik2, grik3, grik4, grik5, grid1a, grid1b, grid2, grin1b, grin1a, grin2aa, grin2bb, grin2ca, grin2db, grin2da, grin3a, grin3bb, 103154056 [GRIA1], 103146616 [GRIA2], 103155416 [GRIA4], 103130107 [GRIK5], 103136826 [GRIK5], 107837107 [GRIN2B], 103153070 [GRIN2C], 103146524 [GRIN3B]).
- L-Aspartate activates gria1b group.
- L-Cysteate activates gria1b group.
- L-Homocysteic acid activates gria1b group.
- apela activates 103134464 [APLNR] group (103134464 [APLNR], 103134471 [APLNR], 103146723 [APLNR], 103148620 [APLNR]).
- agt activates agtr1/agtr2.
- apln activates 103134464 [APLNR] group.
- npy/103143173 [PYY] activates npy8ar group (npy8ar, npy7r, npy2rl, npy4r, gpr83, 103148406 [NPY1R], 103136468 [NPY2R]).
- 103150519 [NPB] activates npbwr2b.
- cga activates fshr.
- cga/103131795 [LHB] activates lhcgr/103134103 [LHCGR].
- tshba/fshb/cga activates tshr/103152318 [TSHR].
- gpha2/gphb5 activates tshr/103152318 [TSHR].
- Melatonin activates mtnr1aa group (mtnr1aa, mtnr1al, mtnr1c, mtnr1bb).
- 1-Acyl-sn-glycerol 3-phosphate activates lpar4 group (lpar4, lpar1, lpar2a, lpar3, 103140713 [LPAR4], 103150987 [LPAR4], 103155954 [LPAR4], 103153257 [LPAR2]).
- ghrh activates ghrhrl.
- pth2 activates pth1r/pth3r/pth2ra.
- adcyap1b/adcyap1 activates adcyap1r1b/103135700 [ADCYAP1R1].
- Glycine activates glra1 group (glra1, glra2, glra3, glrbb, 103134228 [GLRA2], 103146618 [GLRB]).
- beta-Alanine activates glra1 group.
- Taurine activates glra1 group.
- N-Arachidonyldopamine activates trpv1/103152946 [TRPV1].
- nmbb/grp activates nmbr/grpr/103140304 [GRPR].
- kng1 activates bdkrb1 group (bdkrb1, 103156760 [BDKRB2], 103156762 [BDKRB2], 103156763 [BDKRB2]).
- Bombesin activates nmbr/grpr/103140304 [GRPR].
- nts activates ntsr1.
- pdyn group (pdyn, 103138592 [POMC], 103149764 [POMC], 103150924 [POMC]) activates oprd1a group (oprd1a, oprd1b, oprk1, oprm1, oprl1, 103148557 [OPRM1]).
- Morphine activates oprd1a group.
- Endomorphin-1/Endomorphin-2 activates oprd1a group.
- Prostaglandin E2 activates ptger1c group (ptger1c, ptger2a, ptger3, ptger4, ptger4a, ptger4c, 103131984 [PTGER1], 103131994 [PTGER1], 103132017 [PTGER1], 103155000 [PTGER1], 103153780 [PTGER4]).
- Sphingosine 1-phosphate/Sphinganine 1-phosphate activates s1pr1 group (s1pr1, s1pr3a, s1pr3b, s1pr2, s1pr4, s1pr5b, s1pr5a, 103142746 [S1PR3]).
- Leukotriene B4 activates ltb4r group (ltb4r, ltb4r2b, 103142807 [LTB4R1], 103142809 [LTB4R1], 103144133 [LTB4R1], 103144199 [LTB4R1], 103144200 [LTB4R1], 107837193 [LTB4R1], 107837194 [LTB4R1], 107837196 [LTB4R1]).
- vip activates ghrhrb group (ghrhrb, vipr1, vipr2, 103135821 [VIPR1], 103139798 [VIPR1], 107837747 [VIPR2]).
- N-Oleoyldopamine activates trpv1/103152946 [TRPV1].
- Anandamide activates trpv1/103152946 [TRPV1].
- Palmitoylethanolamide activates trpv1/103152946 [TRPV1].
- c5 activates c5ar1.
- ccka/103132513 [CCK] activates cckar/cckbra/103140396 [CCKAR].
- sst6.1 activates sstr2a group (sstr2a, sstr3a, sst3b, sstr5, 103140984 [SSTR2], 103143848 [SSTR2], 103145467 [SSTR5]).
- hcrt activates hcrtr2.
- Prostaglandin F2alpha activates ptgfr.
- Prostaglandin I2 activates ptgir.
- Thromboxane A2 activates tbxa2r.
- L-Glutamate/L-Aspartate/L-Cysteate activates grm1a group (grm1a, grm1b, grm2a, grm3, grm4, grm5a, grm5b, grm6b, grm7, grm8a, 103138398 [GRM2], 103130507 [GRM6], 103131950 [GRM7]).
- smtla activates ghra.
- Cortisol activates nr3c1/103144860 [NR3C1].
- Triiodothyronine/Thyroxine activates thrab/thrb/103149221 [THRA].
- edn1 activates ednraa group (ednraa, ednrbb, ednrba, 103151645 [EDNRA], 103139891 [EDNRB]).
- gal activates galr1b group (galr1b, galr1a, galr2b, 103134537 [GALR2], 103150794 [GALR2]).
- spx activates galr1b group.
- tac1 activates tacr1a.
- tac1 activates tacr2.
- Adenosine activates adora1b group (adora1b, adora3a.2, adora2aa, adora2b, 103134595 [ADORA1], 103134596 [ADORA1], 103144349 [ADORA1], 103149627 [ADORA1], 103147590 [ADORA2A], 103147608 [ADORA2A]).
- ATP/UTP/ADP activates p2ry2.1 group (p2ry2.1, p2ry1, p2ry4, p2ry6, lpar6b, p2ry10, lpar4, p2ry8, 103134444 [P2RY1], 103152480 [P2RY1], 103152481 [P2RY1], 103152483 [P2RY1], 103152484 [P2RY1], 103152486 [P2RY1], 103152487 [P2RY1], 103152488 [P2RY1], 103152489 [P2RY1], 103152509 [P2RY1], 103152510 [P2RY1], 107833035 [P2RY1], 107833036 [P2RY1], 103148854 [P2RY4], 103145695 [LPAR6], 103152059 [LPAR6], 103140713 [LPAR4], 103150987 [LPAR4], 103155954 [LPAR4], 103150902 [P2RY14], 103150903 [P2RY14], 103150904 [P2RY14], 103152956 [P2RY14], 103152958 [P2RY14], 103153000 [P2RY14], 103153001 [P2RY14], 103148075 [P2RY13], 103148076 [P2RY13], 103148107 [P2RY13]).
- Leukotriene C4/Leukotriene D4/Leukotriene E4 activates cysltr1/103130684 [CYSLTR1].
- 4-Aminobutanoate activates gabbr2 group (gabbr2, gabbr1a, gpr156, 103130415 [GABBR]).
- lepb/103146251 [LEP] activates lepr.
- prl2/prl activates prlra.
- Progesterone activates paqr9.

## Genes
- 103129215: trypsin II-P29-like [K01312; EC 3.4.21.4]
- 103129218: anionic trypsin-2-like [K01312; EC 3.4.21.4]
- 103131599: snake venom serine protease KN13-like [K01312; EC 3.4.21.4]
- 103131602: mite allergen Der f 3-like [K01312; EC 3.4.21.4]
- 103131932: thrombin-like enzyme elegaxobin-1 [K01312; EC 3.4.21.4]
- 103132732: mast cell protease 2-like [K01312; EC 3.4.21.4]
- 103132799: serine protease sp-Eoc49-like [K01312; EC 3.4.21.4]
- 103135382: cationic trypsin-like [K01312; EC 3.4.21.4]
- 103139239: trypsin-1 [K01312; EC 3.4.21.4]
- 103139240: trypsin-like [K01312; EC 3.4.21.4]
- 103139299: trypsin-like [K01312; EC 3.4.21.4]
- 103143143: trypsin-3-like [K01312; EC 3.4.21.4]
- 103143186: LOW QUALITY PROTEIN: trypsin-like [K01312; EC 3.4.21.4]
- 103143277: complement factor D-like [K01312; EC 3.4.21.4]
- 103144367: trypsin-like isoform X1 [K01312; EC 3.4.21.4]
- 103149097: kallikrein-13-like [K01312; EC 3.4.21.4]
- 103149098: venom plasminogen activator-like [K01312; EC 3.4.21.4]
- 103155395: kallikrein-12-like isoform X1 [K01312; EC 3.4.21.4]
- 103156060: cationic trypsin-like isoform X1 [K01312; EC 3.4.21.4]
- 103156797: trypsin-3-like [K01312; EC 3.4.21.4]
- 103156798: trypsin-3-like [K01312; EC 3.4.21.4]
- 107833644: LOW QUALITY PROTEIN: kallikrein-8-like [K01312; EC 3.4.21.4]
- 107834834: trypsin-like isoform X1 [K01312; EC 3.4.21.4]
- 107837242: LOW QUALITY PROTEIN: alpha- and beta-fibrinogenase stejnefibrase-1-like [K01312; EC 3.4.21.4]
- f2 (103130081): prothrombin [K01313; EC 3.4.21.5]
- 103132859: granzyme K-like [K01352; EC 3.4.21.78]
- 103132885: granzyme K-like [K01352; EC 3.4.21.78]
- 103142037: granzyme A-like [K01352; EC 3.4.21.78]
- 103142041: granzyme A-like [K01352; EC 3.4.21.78]
- 103142042: granzyme A-like [K01352; EC 3.4.21.78]
- 103142063: granzyme A-like [K01352; EC 3.4.21.78]
- kng1 (103155248): kininogen [K03898]
- 103135850: proteinase-activated receptor 1-like [K03914]
- f2r (103142971): proteinase-activated receptor 1 [K03914]
- 103156760: B2 bradykinin receptor [K03916]
- bdkrb1 (103156761): B2 bradykinin receptor-like [K03916]
- 103156762: B2 bradykinin receptor-like [K03916]
- 103156763: B2 bradykinin receptor-like [K03916]
- 103133105: complement C3-like [K03990]
- 103154171: complement C3-like isoform X2 [K03990]
- 103154176: complement C3-like [K03990]
- 103154177: complement C3-like isoform X1 [K03990]
- c3a.1 (103156320): complement C3-like isoform X1 [K03990]
- c5 (103129649): complement C5 isoform X1 [K03994]
- c5ar1 (103154602): C5a anaphylatoxin chemotactic receptor 1-like [K04010]
- 103129797: muscarinic acetylcholine receptor M1-like [K04129]
- 103133706: muscarinic acetylcholine receptor M4-like [K04130]
- chrm2a (103140231): muscarinic acetylcholine receptor M2 [K04130]
- 103133604: muscarinic acetylcholine receptor M3 [K04131]
- chrm4a (103132571): muscarinic acetylcholine receptor M4-like [K04132]
- chrm4b (103148625): muscarinic acetylcholine receptor M4 isoform X1 [K04132]
- chrm5b (103129559): muscarinic acetylcholine receptor M5-like [K04133]
- chrm5a (103136125): muscarinic acetylcholine receptor M5-like [K04133]
- adra1ab (103144555): alpha-1A adrenergic receptor-like [K04135]
- adra1aa (103146394): alpha-1A adrenergic receptor [K04135]
- adra1b (103135562): alpha-1B adrenergic receptor [K04136]
- 103155418: alpha-1A adrenergic receptor-like isoform X1 [K04136]
- adra1d (103137878): alpha-1D adrenergic receptor [K04137]
- 103133635: alpha-2A adrenergic receptor-like isoform X1 [K04138]
- adra2a (103148727): alpha-2A adrenergic receptor [K04138]
- adra2b (103145863): alpha-2B adrenergic receptor [K04139]
- adra2c (103132190): alpha-2C adrenergic receptor-like [K04140]
- 103132197: alpha-2C adrenergic receptor-like [K04140]
- adra2db (103135531): alpha-2Db adrenergic receptor-like [K04140]
- 103137486: alpha-2 adrenergic receptor [K04140]
- 103155222: alpha-2Db adrenergic receptor-like [K04140]
- adrb1 (103153377): beta-1 adrenergic receptor [K04141]
- 103138947: beta-2 adrenergic receptor-like [K04142]
- adrb2a (103154058): beta-2 adrenergic receptor-like [K04142]
- adrb3a (103145981): beta-2 adrenergic receptor [K04143]
- 103137944: D(1) dopamine receptor-like [K04144]
- drd1b (103138607): D(1)-like dopamine receptor [K04144]
- 103144507: D(1) dopamine receptor isoform X2 [K04144]
- drd2a (103136241): D(2) dopamine receptor [K04145]
- drd2l (103139266): D(2)-like dopamine receptor [K04145]
- drd3 (103139760): D(3) dopamine receptor isoform X1 [K04146]
- drd4-rs (103129965): D(4) dopamine receptor-like [K04147]
- drd4b (103155219): D(4) dopamine receptor isoform X1 [K04147]
- 103130429: dopamine D2-like receptor [K04149]
- hrh1 (103136238): histamine H1 receptor [K04149]
- hrh2b (103133921): histamine H2 receptor-like [K04150]
- hrh2a (103147451): histamine H2 receptor-like [K04150]
- 103137092: histamine H3 receptor-like [K04151]
- 103143019: histamine H3 receptor-like [K04151]
- 103130375: 5-hydroxytryptamine receptor 1B-like [K04153]
- htr1ab (103130718): 5-hydroxytryptamine receptor 1A-beta-like [K04153]
- htr1aa (103135453): 5-hydroxytryptamine receptor 1A [K04153]
- htr1fa (103141469): 5-hydroxytryptamine receptor 1F [K04153]
- htr1d (103153275): 5-hydroxytryptamine receptor 1D [K04153]
- 103153297: 5-hydroxytryptamine receptor 1B [K04153]
- htr2b (103130520): 5-hydroxytryptamine receptor 2B [K04157]
- htr2cl1 (103144649): 5-hydroxytryptamine receptor 2C-like [K04157]
- 103156656: 5-hydroxytryptamine receptor 2A-like [K04157]
- 103137939: 5-hydroxytryptamine receptor 4-like [K04160]
- htr4 (103140085): 5-hydroxytryptamine receptor 4 isoform X1 [K04160]
- 103145736: 5-hydroxytryptamine receptor 4-like [K04160]
- htr5ab (103140450): 5-hydroxytryptamine receptor 5A [K04161]
- htr6 (103129691): 5-hydroxytryptamine receptor 6 [K04162]
- htr7c (103141401): 5-hydroxytryptamine receptor 7-like [K04163]
- 103148997: 5-hydroxytryptamine receptor 7-like [K04163]
- htr7a (103148998): 5-hydroxytryptamine receptor 7-like [K04163]
- agtr1 (103140419): type-1 angiotensin II receptor [K04166]
- agtr2 (103139922): type-2 angiotensin II receptor [K04167]
- nmbr (103146779): neuromedin-B receptor isoform X1 [K04168]
- 103140304: gastrin-releasing peptide receptor-like [K04169]
- grpr (103143558): gastrin-releasing peptide receptor [K04169]
- 103134464: apelin receptor A-like [K04174]
- 103134471: apelin receptor A-like [K04174]
- 103146723: apelin receptor A [K04174]
- 103148620: apelin receptor B-like [K04174]
- cckar (103137553): cholecystokinin receptor type A [K04194]
- 103140396: cholecystokinin receptor type A-like [K04194]
- cckbra (103155842): cholecystokinin receptor-like [K04194]
- ednraa (103144841): endothelin-1 receptor [K04197]
- 103151645: endothelin B receptor-like isoform X1 [K04197]
- ednrbb (103134387): endothelin B receptor-like [K04198]
- 103139891: endothelin B receptor-like [K04198]
- ednrba (103151569): endothelin B receptor [K04198]
- mc1r (103136569): melanocyte-stimulating hormone receptor [K04199]
- mc2r (103136966): adrenocorticotropic hormone receptor [K04200]
- mc4r (103146926): melanocortin receptor 4-like [K04202]
- 103136967: melanocortin receptor 5 [K04203]
- 103148406: neuropeptide Y receptor type 4-like [K04204]
- npy8ar (103152305): neuropeptide Y receptor type 1-like isoform X1 [K04204]
- 103136468: neuropeptide Y receptor type 2-like [K04205]
- npy7r (103144542): neuropeptide Y receptor type 2-like [K04205]
- npy2rl (103149050): neuropeptide Y receptor type 2 [K04205]
- npy4r (103134059): neuropeptide Y receptor type 4 [K04206]
- gpr83 (103137941): probable G-protein coupled receptor 83 [K04210]
- ntsr1 (103150242): neurotensin receptor type 1 [K04211]
- oprd1a (103142360): delta-type opioid receptor-like [K04213]
- oprd1b (103143193): delta-type opioid receptor isoform X1 [K04213]
- oprk1 (103135692): delta-type opioid receptor-like [K04214]
- oprk1 (103149799): kappa-type opioid receptor [K04214]
- 103148557: nociceptin receptor-like [K04215]
- oprm1 (103155646): delta-type opioid receptor-like isoform X1 [K04215]
- oprl1 (103148223): delta-type opioid receptor [K04216]
- 103140984: somatostatin receptor type 2-like [K04218]
- 103143848: somatostatin receptor type 2-like [K04218]
- sstr2a (103143895): somatostatin receptor type 2 [K04218]
- sstr3a (103153059): somatostatin receptor type 5-like isoform X1 [K04219]
- sst3b (103156061): somatostatin receptor type 3 [K04219]
- 103145467: somatostatin receptor type 5-like isoform X1 [K04221]
- sstr5 (103150550): somatostatin-like receptor F_48D10.1 isoform X1 [K04221]
- tacr1a (103152802): substance-P receptor [K04222]
- tacr2 (103136601): substance-K receptor [K04223]
- 103137812: neuromedin-K receptor-like [K04224]
- 103137814: neuromedin-K receptor-like [K04224]
- tacr3a (103137868): neuromedin-K receptor [K04224]
- prokr2 (103148455): prokineticin receptor 2 [K04224]
- avpr1aa (103134495): arg8-vasotocin receptor-like [K04226]
- 103154054: arg8-vasotocin receptor-like [K04226]
- avpr2l (103129505): arg8-vasotocin receptor-like [K04228]
- avpr2ab (103130895): vasopressin V2 receptor-like isoform X1 [K04228]
- avpr2aa (103141160): vasopressin V2 receptor [K04228]
- 103143207: oxytocin receptor-like [K04228]
- avpr2b.1 (103147322): vasopressin V2 receptor-like [K04228]
- 103137403: isotocin receptor-like [K04229]
- oxtra (103150697): oxytocin receptor [K04229]
- galr1b (103129425): galanin receptor type 1-like [K04230]
- galr1a (103143627): galanin receptor type 1 [K04230]
- 103134537: galanin receptor type 2-like [K04231]
- galr2b (103143798): galanin receptor type 2-like [K04231]
- 103150794: galanin receptor type 2-like [K04231]
- 103135933: proteinase-activated receptor 2 [K04234]
- f2rl1.1 (107832889): proteinase-activated receptor 2-like [K04234]
- 103135852: proteinase-activated receptor 3-like [K04235]
- f2rl2 (103142972): proteinase-activated receptor 3 isoform X1 [K04235]
- si:ch211-132p1.2 (103155975): proteinase-activated receptor 4 [K04236]
- hcrtr2 (103134179): orexin receptor type 2 isoform X1 [K04239]
- npffr1l2 (103146729): neuropeptide FF receptor 1-like [K04240]
- uts2r4 (103136477): urotensin-2 receptor-like [K04241]
- uts2r3 (103136814): urotensin-2 receptor-like [K04241]
- uts2r1 (103143971): urotensin-2 receptor isoform X1 [K04241]
- 103143984: urotensin-2 receptor-like [K04241]
- fshr (103145124): lutropin-choriogonadotropic hormone receptor-like isoform X1 [K04247]
- 103134103: lutropin-choriogonadotropic hormone receptor [K04248]
- lhcgr (103134119): lutropin-choriogonadotropic hormone receptor-like [K04248]
- tshr (103147694): thyrotropin receptor [K04249]
- 103152318: thyrotropin receptor-like isoform X1 [K04249]
- 103131984: prostaglandin E2 receptor EP1 subtype-like [K04258]
- 103131994: prostaglandin E2 receptor EP1 subtype-like [K04258]
- 103132017: prostaglandin E2 receptor EP1 subtype-like [K04258]
- ptger1c (103152007): prostaglandin E2 receptor EP1 subtype-like [K04258]
- 103155000: prostaglandin E2 receptor EP1 subtype-like [K04258]
- ptger2a (103130328): prostaglandin E2 receptor EP2 subtype [K04259]
- ptger3 (103130699): prostaglandin E2 receptor EP3 subtype [K04260]
- ptger4 (103135916): prostaglandin E2 receptor EP4 subtype [K04261]
- ptger4a (103141775): prostaglandin E2 receptor EP4 subtype-like [K04261]
- ptger4c (103149557): prostaglandin E2 receptor EP4 subtype-like [K04261]
- 103153780: prostaglandin E2 receptor EP4 subtype-like [K04261]
- ptgfr (103142565): prostaglandin F2-alpha receptor [K04262]
- ptgir (103136280): prostacyclin receptor [K04263]
- tbxa2r (103130015): thromboxane A2 receptor isoform X1 [K04264]
- adora1b (103129675): adenosine receptor A1-like [K04265]
- 103134595: adenosine receptor A1-like [K04265]
- 103134596: adenosine receptor A1-like [K04265]
- adora3a.2 (103134708): adenosine receptor A1-like [K04265]
- 103144349: adenosine receptor A1-like [K04265]
- 103149627: adenosine receptor A1-like [K04265]
- 103147590: adenosine receptor A2a-like [K04266]
- 103147608: adenosine receptor A2a-like [K04266]
- adora2aa (103152394): adenosine receptor A2a [K04266]
- adora2b (103133869): adenosine receptor A2b [K04267]
- p2ry2.1 (103145562): P2Y purinoceptor 2 isoform X3 [K04269]
- 103134444: P2Y purinoceptor 1-like isoform X1 [K04270]
- p2ry1 (103148064): P2Y purinoceptor 1 [K04270]
- 103152480: P2Y purinoceptor 1-like [K04270]
- 103152481: P2Y purinoceptor 1-like [K04270]
- 103152483: P2Y purinoceptor 1-like [K04270]
- 103152484: P2Y purinoceptor 1-like [K04270]
- 103152486: P2Y purinoceptor 1-like [K04270]
- 103152487: P2Y purinoceptor 1-like [K04270]
- 103152488: P2Y purinoceptor 1-like [K04270]
- 103152489: P2Y purinoceptor 1-like [K04270]
- 103152509: P2Y purinoceptor 1-like [K04270]
- 103152510: P2Y purinoceptor 1-like [K04270]
- 107833035: P2Y purinoceptor 1-like [K04270]
- 107833036: P2Y purinoceptor 1-like [K04270]
- p2ry4 (103140137): P2Y purinoceptor 4 [K04271]
- 103148854: P2Y purinoceptor 3-like [K04271]
- p2ry6 (103145559): P2Y purinoceptor 6 [K04272]
